lipoate biosynthesis and incorporation I

Organism: Yersinia pestis CO92
Source: YPES214092Cyc 21.5 (computationally predicted pathway/genome database)

Identifier: PWY0-501
Pathway class: Lipoate Biosynthesis
Linked pathways: an octanoyl-[acp] -> palmitate biosynthesis II (bacteria and plants)
Evidence: computational

Reactions in order:
1. an octanoyl-[acp] + a [lipoyl-carrier protein] => a [lipoyl-carrier protein] N6-octanoyl-L-lysine + a holo-[acyl-carrier protein] + H+ (EC 2.3.1.181; RXN0-947)
   enzyme: lipoate-protein ligase B, encoded by lipB (YPO2599)
2. 2 S-adenosyl-L-methionine + a [lipoyl-carrier protein] N6-octanoyl-L-lysine + 2 sulfurated [sulfur carrier] => a [lipoyl-carrier protein]-N6-lipoyl-L-lysine + 2 5'-deoxyadenosine + 2 L-methionine + 2 unsulfurated [sulfur carrier] (EC 2.8.1.8; RXN0-949)
   enzyme: lipoyl synthase, encoded by lipA (YPO2598)

Genes (2): lipB, lipA
